Xylene degradation in Nocardia blacklockiae
Subsystem of 480036.3 (emmamglass/ProbioticsAndWomensHealth), a genome-scale metabolic model of Nocardia blacklockiae. It holds 4 reactions and 9 genes.
The model file names no subsystems; reactions are grouped by the subsystem or pathway that their identifiers have in BiGG, VMH, KEGG or MetaCyc, so a group may be only a fragment of its pathway.
The model names genes by KEGG entries, such as reu:Reut_B5807. These are probably homologs, not this organism's own genes.

- O2 + 4-Methylcatechol => 2-Hydroxy-5-methyl-cis,cis-muconic semialdehyde + H+ in the cytosol. 4-Methylcatechol:oxygen 2,3-oxidoreductase(decyclizing) (EC 1.13.11.2), encoded by reu:Reut_B5807 or svc:STVA_42970.
- H2O + 2-Hydroxy-5-methyl-cis,cis-muconic semialdehyde => 2-Hydroxy-cis-hex-2,4-dienoate + Formate + H+ in the cytosol. 2-Hydroxy-5-methyl-cis,cis-muconic-semialdehyde formylhydrolase (EC 3.7.1.9), encoded by gag:Glaag_0079 or pat:Patl_0074 or pmes:FX988_02538 or mia:OCU_07410 or paga:PAGA_a1999.
- O2 + 3-Methylcatechol => 2-Hydroxy-6-oxo-hept-2,4-dienoate + H+ in the cytosol. 3-Methylcatechol:oxygen 2,3-oxidoreductase(decyclizing) (EC 1.13.11.2), encoded by reu:Reut_B5807 or svc:STVA_42970.
- 2-Hydroxy-5-methyl-cis,cis-muconate <=> 2-Oxo-5-methyl-cis-muconate in the cytosol. 2-Hydroxy-5-Methyl-Cis,Cis-Muconate 2-Oxo-5-Methyl-Cis-Muconate Isomerase (EC 5.3.2.-), encoded by mich:FJK98_14160 or lic:LIC_11585.